EMBL GEMs Syntrophaceticus schinkii Sp3: Inorganic Ion Transport and Metabolism
Organism: Syntrophaceticus schinkii Sp3
24 reactions and 12 genes.
The model file names no subsystems; reactions are grouped by the subsystem or pathway that their identifiers have in BiGG, VMH, KEGG or MetaCyc, so a group may be only a fragment of its pathway.

reaction | equation | compartment | EC | gene rule | PMID
Copper transport in via permease (no H+) | Cu2+ [periplasm] => Cu2+ [cytosol] | several | - | WP_044663683.1 | -
Fe-enterobactin transport via ABC system (periplasm) | ATP [cytosol] + H2O [cytosol] + Fe-enterobactin [periplasm] => ADP [cytosol] + Fe-enterobactin [cytosol] + H+ [cytosol] + Phosphate [cytosol] | several | 3.6.3.34 | - | -
Fe-enterobactin reduction (Fe(III)-unloading) | FADH2 + 2 Fe-enterobactin => 2 Enterochelin + FAD + 2 Fe2+ + 2 H+ | cytosol | - | - | -
Iron (Fe+2) transport out via proton antiport (periplasm) | Fe2+ [cytosol] + H+ [periplasm] => H+ [cytosol] + Fe2+ [periplasm] | several | - | WP_044664246.1 | -
Iron (II) transport via ABC system (periplasm) | ATP [cytosol] + H2O [cytosol] + Fe2+ [periplasm] => ADP [cytosol] + Fe2+ [cytosol] + H+ [cytosol] + Phosphate [cytosol] | several | - | WP_044664499.1 or WP_044664911.1 or WP_044664979.1 or WP_044665823.1 | -
Iron (+2) transport in via permease (no H+) | Fe2+ [periplasm] => Fe2+ [cytosol] | several | - | WP_044663683.1 | -
Ferroxidase | 4 Fe2+ + 4 H+ + O2 => 4 Fe3+ + 2 H2O | periplasm | 1.16.3.1 | - | -
Enterochelin transport (secretion periplasm) | Enterochelin [periplasm] + H+ [periplasm] => H+ [cytosol] + Enterochelin [extracellular space] | several | - | - | -
Potassium transport in via proton symport (periplasm) | H+ [periplasm] + Potassium [periplasm] => H+ [cytosol] + Potassium [cytosol] | several | - | WP_044664530.1 | -
Magnesium (Mg+2) ABC transporter (ubtake, periplasm) | ATP [cytosol] + H2O [cytosol] + Magnesium [periplasm] => ADP [cytosol] + H+ [cytosol] + Magnesium [cytosol] + Phosphate [cytosol] | several | 3.6.3.2 | WP_052835266.1 | -
Nitrious oxide transport (diffusion) | Nitrous oxide [periplasm] <=> Nitrous oxide [cytosol] | several | - | none (spontaneous) | -
Ammonia reversible transport (periplasm) | Ammonium [periplasm] <=> Ammonium [cytosol] | several | - | none (spontaneous) | -
O2 transport via diffusion (periplasm) | O2 [periplasm] <=> O2 [cytosol] | several | - | none (spontaneous) | -
Cadmium (Cd+2) transport out via proton antiport (periplasm) | Cadmium [cytosol] + H+ [periplasm] => H+ [cytosol] + Cadmium [periplasm] | several | - | WP_044664246.1 | -
Cadmium (+2) transport in via permease (no H+) | Cadmium [periplasm] => Cadmium [cytosol] | several | - | WP_044663683.1 | -
Cobalt (Co+2) transport out via proton antiport (periplasm) | Co2+ [cytosol] + H+ [periplasm] => H+ [cytosol] + Co2+ [periplasm] | several | - | WP_044664246.1 | -
Cobalt transport in via permease (no H+) | Co2+ [periplasm] => Co2+ [cytosol] | several | - | WP_044663683.1 | -
Manganese (Mn+2) transport out via proton antiport (periplasm) | Mn2+ [cytosol] + H+ [periplasm] => H+ [cytosol] + Mn2+ [periplasm] | several | - | WP_044664246.1 | -
Manganese transport in via permease (no H+) | Mn2+ [periplasm] => Mn2+ [cytosol] | several | - | WP_044663683.1 | -
Nickle (Ni+2) transport out via proton antiport (periplasm) | Nickel [cytosol] + H+ [periplasm] => H+ [cytosol] + Nickel [periplasm] | several | - | WP_044664246.1 | -
Nickel transport via ABC system (uptake, periplasm) | ATP [cytosol] + H2O [cytosol] + Nickel [periplasm] => ADP [cytosol] + H+ [cytosol] + Nickel [cytosol] + Phosphate [cytosol] | several | 3.6.3.24 | WP_044664158.1 and WP_044666173.1 and WP_052835262.1 | -
Zinc (Zn+2) ABC transporter, efflux (periplasm) | ATP [cytosol] + H2O [cytosol] + Zinc [cytosol] => ADP [cytosol] + H+ [cytosol] + Phosphate [cytosol] + Zinc [periplasm] | several | 3.6.3.5 | WP_084711189.1 | -
Zinc transport in via permease (no H+) | Zinc [periplasm] => Zinc [cytosol] | several | - | WP_044663683.1 | -
Zinc (Zn+2) transport out via proton antiport (periplasm) | Zinc [cytosol] + H+ [periplasm] => H+ [cytosol] + Zinc [periplasm] | several | - | WP_044664246.1 | -